Tyrosine metabolism in Geodermatophilus nigrescens DSM 45408
Subsystem of EMBL GEMs Geodermatophilus nigrescens DSM 45408, a genome-scale metabolic model of Geodermatophilus nigrescens DSM 45408. It holds 3 reactions and 1 gene.
The model file names no subsystems; reactions are grouped by the subsystem or pathway that their identifiers have in BiGG, VMH, KEGG or MetaCyc, so a group may be only a fragment of its pathway.

reaction | equation | compartment | EC | gene rule | PMID
4 carboxy 2 hydroxymuconate 6 semialdehyde dehydrogenase | H2O + NAD+ + 2-Hydroxy-5-carboxymethylmuconate-Semialdehyde => 2 H+ + NADH + 5-Carboxymethyl-2-hydroxymuconate | cytosol | 1.2.1.60 | - | -
5 carboxymethyl 2 hydroxymuconate delta isomerase | 5-Carboxymethyl-2-hydroxymuconate => 5-Carboxy-2-oxohept-3-enedioate | cytosol | 5.3.3.10 | - | -
2-hydroxyhepta-2,4-diene-1,7-dioate isomerase | 2-Hydroxyhepta-2-4-dienedioate <=> 2-Oxohept-3-ene-1,7-dioate | cytosol | - | WP_073421774.1 | -